Organism: Mus musculus (translated from human by orthology)
Evidence: text mining, prediction, high-throughput screens or automatic expansion of pathway diagrams; not curated as such by hand

Text-mined or predicted regulation:
1. Transcription factors without a cited paper, each regulates transcription of [this gene product]: Cebpa, Ctcf, E2f4, Egr1, Esr1, Ets1, Fos, Foxa1, Gata2, Gata3, Stat1, Tfap2c [PAZAR, DoRothEA confidence D]; E2f1 [ARACNe-GTEx, PAZAR, DoRothEA confidence D]; Glyr1, Gtf2b [ReMap, DoRothEA confidence D]

Target: Melk
Identifier: Q61846
Protein name: Maternal embryonic leucine zipper kinase